EMBL GEMs Corynebacterium stationis 622 DSM 20302: Glyoxylate and dicarboxylate metabolism
Organism: Corynebacterium stationis 622 DSM 20302
3 reactions and 5 genes.
The model file names no subsystems; reactions are grouped by the subsystem or pathway that their identifiers have in BiGG, VMH, KEGG or MetaCyc, so a group may be only a fragment of its pathway.

reaction | equation | compartment | EC | gene rule | PMID
GLYCTO1: Glycolate oxidase | Glycolate + O2 → Glyoxylate + Hydrogen peroxide | cytosol | 1.1.3.15 | CSTAT_RS03660 | -
GLXO1: Glyoxylate oxidase | Glyoxylate + H2O + Nicotinamide adenine dinucleotide → 2 H+ + Nicotinamide adenine dinucleotide - reduced + Oxalate | cytosol | - | exaC or vdh or CSTAT_RS03485 | -
GLYO1: Glycine oxidase | Glycine + H2O + O2 → Glyoxylate + Hydrogen peroxide + Ammonium | cytosol | 1.4.3.19, 1.4.3.3 | CSTAT_RS03645 | -